spermine and spermidine degradation I

Organism: Corchorus capsularis
Source: CcapsularisCyc enzyme list, placed on PMN pathways by enzyme name (computationally predicted pathway/genome database)

Identifier: PWY-6117
Synonyms: polyamine degradation I
Pathway class: Spermine and Spermidine Degradation
Expected taxonomic range: Opisthokonta; Apicomplexa
References: PMID 13678416, 16756494, 15221502, 17371265

Summary (from the reference record of this pathway):
General Background Polyamines such as spermine and spermidine are required for normal cellular function through their interaction with cellular macromolecules. They are critical regulators of cell growth, differentiation and death. Their metabolism is complex and many mechanisms regulate their levels to maintain polyamine homeostasis, including transcriptional, translational and post-translational regulation. Polyamine research has been of particular interest in the development of drugs to treat parasitic infections and cancer. Polyamines are found in all forms of life with the exception of the Methanobacteriales and Halobacteriales orders of archaea. In eukaryotic cells, the three polyamines spermine, spermidine and putrescine are biosynthesized from L-arginine (via L-ornithine) and L-methionine (see pathways spermine biosynthesis, spermidine biosynthesis I and putrescine biosynthesis III). Their degradation has been described as a retroconversion (or counter-conversion) of the biosynthetic process. Reviewed in [PMID 13678416] and [PMID 16756494]. Also see putrescine degradation III. About This Pathway In mammalian cells, the main mechanism for spermine and spermidine degradation involves the use of acetyl-CoA to convert them to N1-acetylated derivatives in the cytosol (a rate-limiting, or regulatory step) controlled by the inducible enzyme spermidine/spermine N1-acetyltransferase. This is followed by oxidation of the N1-acetylated derivatives in perosxisomes by a peroxisomal polyamine oxidase that has a preference for acetylated substrates. In addition, a cytosolic spermine oxidase degrades spermine to spermidine. The 3-aminopropanal formed in this reaction is an intermediate in β-alanine biosynthesis (see β-alanine biosynthesis I and β-alanine biosynthesis). The metabolic fate of 3-acetamidopropanal is unclear, although it may be metabolized within peroxisomes by aldehyde and alcohol dehydrogenases and may give rise to β-alanine via EC 3.5.1.21 (reviewed in [PMID 15221502]). Hydrogen peroxide may be degraded by peroxisomal catalase. In addition to their retroconversion to spermidine or putrescine, the N1-acetylated derivatives are also be exported from normal cells into the extracellular environment, as is putrescine. However, they are found in high concentration inside cancer cells, which links altered polyamine metabolism with carcinogenesis. This is an active field of research. The direct conversion of spermine to spermidine without acetylation, via spermine oxidase, is a more recent discovery and its significance to polyamine metabolism is under investigation. Reviewed in [PMID 13678416, 16756494] and [PMID 17371265].

Reaction steps:
1. acetyl-CoA + spermine => N1-acetylspermine + coenzyme A + H+ (EC 2.3.1.57; RXN-9939)
   no enzyme is linked to this step in the database
2. N1-acetylspermine + dioxygen + H2O => spermidine + 3-acetamidopropanal + hydrogen peroxide (EC 1.5.3.13; RXN-9940)
   no enzyme is linked to this step in the database
3. spermine + dioxygen + H2O => spermidine + 3-aminopropanal + hydrogen peroxide (EC 1.5.3.17, 1.5.3.16; RXN-9015)
   enzyme: spermine oxidase, encoded by CCACVL1_21496, CCACVL1_09014, CCACVL1_02625, CCACVL1_06847, CCACVL1_12981, CCACVL1_20629, CCACVL1_30902, CCACVL1_19303
4. acetyl-CoA + spermidine => N1-acetylspermidine + H+ + coenzyme A (EC 2.3.1.57; SPERMACTRAN-RXN)
   enzyme: diamine N-acetyltransferase, encoded by CCACVL1_12759
   follows step 2
5. N1-acetylspermidine + dioxygen + H2O => putrescine + 3-acetamidopropanal + hydrogen peroxide (EC 1.5.3.13, 1.5.3.17; RXN-12091)
   enzyme: N1-acetylspermidine oxidase, encoded by CCACVL1_21496, CCACVL1_09014, CCACVL1_02625, CCACVL1_06847, CCACVL1_12981, CCACVL1_20629, CCACVL1_30902, CCACVL1_19303

Genes (9): CCACVL1_21496, CCACVL1_09014, CCACVL1_02625, CCACVL1_06847, CCACVL1_12981, CCACVL1_20629, CCACVL1_30902, CCACVL1_19303, CCACVL1_12759
